Fatty acid degradation in Trypanosoma brucei brucei (strain 927/4 GUTat10.1)
Subsystem of Path2Models BMID000000141814, a genome-scale metabolic model of Trypanosoma brucei brucei (strain 927/4 GUTat10.1). It holds 32 reactions and 20 genes.
The model assigns no subsystems; reactions are grouped by the KEGG pathway of their KEGG reaction, so a group may be only a fragment of its pathway. Arrows are two-way because the pipeline did not curate directions.

1. (S)-Hydroxydecanoyl-CoA hydro-lyase (MNXR1868_i), EC 4.2.1.17, 4.2.1.74
   H2O + trans-dec-2-enoyl-CoA <=> (S)-3-hydroxydecanoyl-CoA  (intracellular)
   Genes: Tb927_3_4850
   KEGG R04744

2. (S)-hydroxydecanoyl-CoA:NAD+ oxidoreductase (MNXR2903_i), EC 1.1.1.211, 1.1.1.35
   H(+) + NADH(2-) + 3-oxodecanoyl-CoA <=> (S)-3-hydroxydecanoyl-CoA + NAD(+)  (intracellular)
   Genes: Tb927_2_4130
   KEGG R04743

3. (S)-hydroxyoctanoyl-CoA:NAD+ oxidoreductase (MNXR2902_i), EC 1.1.1.211, 1.1.1.35
   H(+) + NADH(2-) + 3-oxooctanoyl-CoA <=> (S)-3-hydroxyoctanoyl-CoA + NAD(+)  (intracellular)
   Genes: Tb927_2_4130
   KEGG R04745

4. (S)-Hydroxyoctanoyl-CoA hydro-lyase (MNXR1867_i), EC 4.2.1.17, 4.2.1.74
   H2O + trans-oct-2-enoyl-CoA <=> (S)-3-hydroxyoctanoyl-CoA  (intracellular)
   Genes: Tb927_3_4850
   KEGG R04746

5. (S)-hydroxyhexanoyl-CoA:NAD+ oxidoreductase (MNXR2901_i), EC 1.1.1.211, 1.1.1.35
   H(+) + NADH(2-) + 3-oxohexanoyl-CoA <=> (S)-3-hydroxyhexanoyl-CoA + NAD(+)  (intracellular)
   Genes: Tb927_2_4130
   KEGG R04748

6. (S)-Hydroxyhexanoyl-CoA hydro-lyase (MNXR1866_i), EC 4.2.1.-, 4.2.1.17, 4.2.1.74
   H2O + trans-hex-2-enoyl-CoA <=> (S)-3-hydroxyhexanoyl-CoA  (intracellular)
   Genes: Tb927_3_4850
   KEGG R04749

7. (S)-3-Hydroxybutanoyl-CoA:NAD+ oxidoreductase (MNXR2899_i), EC 1.1.1.157, 1.1.1.211, 1.1.1.35
   H(+) + NADH(2-) + acetoacetyl-CoA(4-) <=> (S)-3-hydroxybutanoyl-CoA(4-) + NAD(+)  (intracellular)
   Genes: Tb927_2_4130
   KEGG R01975

8. (S)-3-Hydroxybutanoyl-CoA hydro-lyase (MNXR1863_i), EC 4.2.1.-, 4.2.1.116, 4.2.1.17, 4.2.1.55
   H2O + crotonoyl-CoA(4-) <=> (S)-3-hydroxybutanoyl-CoA(4-)  (intracellular)
   Genes: Tb927_3_4850
   KEGG R03026

9. (S)-3-hydroxydodecanoyl-CoA:NAD+ oxidoreductase (MNXR2904_i), EC 1.1.1.211, 1.1.1.35
   H(+) + NADH(2-) + 3-oxolauroyl-CoA <=> (S)-3-hydroxylauroyl-CoA + NAD(+)  (intracellular)
   Genes: Tb927_2_4130
   KEGG R04741

10. (S)-3-Hydroxydodecanoyl-CoA hydro-lyase (MNXR1869_i), EC 4.2.1.17, 4.2.1.74
   H2O + trans-dodec-2-enoyl-CoA(4-) <=> (S)-3-hydroxylauroyl-CoA  (intracellular)
   Genes: Tb927_3_4850
   KEGG R04170

11. (S)-3-Hydroxytetradecanoyl-CoA:NAD+ oxidoreductase (MNXR2905_i), EC 1.1.1.211, 1.1.1.35
   H(+) + NADH(2-) + 3-oxotetradecanoyl-CoA <=> (S)-3-hydroxytetradecanoyl-CoA + NAD(+)  (intracellular)
   Genes: Tb927_2_4130
   KEGG R04739

12. (S)-3-Hydroxytetradecanoyl-CoA hydro-lyase (MNXR1870_i), EC 4.2.1.17, 4.2.1.74
   H2O + trans-tetradec-2-enoyl-CoA <=> (S)-3-hydroxytetradecanoyl-CoA  (intracellular)
   Genes: Tb927_3_4850
   KEGG R04740

13. Aldehyde:NAD+ oxidoreductase (MNXR5569_i), EC 1.2.1.3, 1.2.1.5
   H2O + aldehyde + NAD(+) <=> 2 H(+) + NADH(2-) + fatty acid anion  (intracellular)
   Genes: Tb927_6_3050 or Tb927_6_4210 or MetaCyc_TB10_70_0630_MONOMER or MetaCyc_TB927_6_3050_MONOMER or MetaCyc_TB927_6_4210_MONOMER
   KEGG R00538, R00631

14. (S)-3-Hydroxyhexadecanoyl-CoA:NAD+ oxidoreductase (MNXR2906_i), EC 1.1.1.211, 1.1.1.35
   H(+) + NADH(2-) + 3-oxopalmitoyl-CoA(4-) <=> NAD(+) + (S)-3-hydroxypalmitoyl-CoA  (intracellular)
   Genes: Tb927_2_4130
   KEGG R04737

15. (S)-3-Hydroxyhexadecanoyl-CoA hydro-lyase (MNXR1871_i), EC 4.2.1.17, 4.2.1.74
   H2O + (E)-hexadec-2-enoyl-CoA <=> (S)-3-hydroxypalmitoyl-CoA  (intracellular)
   Genes: Tb927_3_4850
   KEGG R04738

16. rubredoxin:NAD+ oxidoreductase (MNXR20782_i), EC 1.18.1.1, 1.18.1.3, 1.18.1.4
   H(+) + 2 a reduced rubredoxin + NAD(+) <=> NADH(2-) + 2 an oxidized rubredoxin  (intracellular)
   KEGG R02000

17. Butanoyl-CoA:oxygen 2-oxidoreductase (MNXR54960_i), EC 1.3.3.6, 1.3.8.1, 1.3.8.7, 1.3.99.-, 1.3.99.2, 1.3.99.3
   H(+) + crotonoyl-CoA(4-) + FADH2 <=> H(+) + butanoyl-CoA + FAD  (intracellular)
   Genes: Tb11_01_3640
   KEGG R01175

18. butanoyl-CoA:acetyl-CoA C-butanoyltransferase (MNXR343_i), EC 2.3.1.155, 2.3.1.16, 2.3.1.9
   CoA + 3-oxohexanoyl-CoA <=> acetyl-CoA(4-) + butanoyl-CoA  (intracellular)
   Genes: Tb927_8_2540
   KEGG R01177

19. Hexanoyl-CoA:acetyl-CoA C-acyltransferase (MNXR344_i), EC 2.3.1.155, 2.3.1.16, 2.3.1.9
   CoA + 3-oxooctanoyl-CoA <=> acetyl-CoA(4-) + hexanoyl-CoA  (intracellular)
   Genes: Tb927_8_2540
   KEGG R04747

20. Octanoyl-CoA:acetyl-CoA C-acyltransferase (MNXR345_i), EC 2.3.1.155, 2.3.1.16, 2.3.1.9
   CoA + 3-oxodecanoyl-CoA <=> acetyl-CoA(4-) + octanoyl-CoA(4-)  (intracellular)
   Genes: Tb927_8_2540
   KEGG R03778

21. Decanoyl-CoA:acetyl-CoA C-acyltransferase (MNXR346_i), EC 2.3.1.155, 2.3.1.16, 2.3.1.9
   CoA + 3-oxolauroyl-CoA <=> acetyl-CoA(4-) + decanoyl-CoA  (intracellular)
   Genes: Tb927_8_2540
   KEGG R04742

22. Lauroyl-CoA:acetyl-CoA C-acyltransferase (MNXR347_i), EC 2.3.1.155, 2.3.1.16, 2.3.1.9
   CoA + 3-oxotetradecanoyl-CoA <=> acetyl-CoA(4-) + lauroyl-CoA(4-)  (intracellular)
   Genes: Tb927_8_2540
   KEGG R03858

23. myristoyl-CoA:acetylCoA C-myristoyltransferase (MNXR348_i), EC 2.3.1.155, 2.3.1.16, 2.3.1.9
   CoA + 3-oxopalmitoyl-CoA(4-) <=> acetyl-CoA(4-) + myristoyl-CoA(4-)  (intracellular)
   Genes: Tb927_8_2540
   KEGG R03991

24. Tetradecanoyl-CoA:(acceptor) 2,3-oxidoreductase (MNXR54965_i), EC 1.3.3.6, 1.3.8.7, 1.3.8.8, 1.3.8.9, 1.3.99.-, 1.3.99.13, 1.3.99.3
   H(+) + myristoyl-CoA(4-) + FAD <=> H(+) + FADH2 + trans-tetradec-2-enoyl-CoA  (intracellular)
   Genes: Tb11_01_3640
   KEGG R03990

25. Lauroyl-CoA:(acceptor) 2,3-oxidoreductase (MNXR54964_i), EC 1.3.3.6, 1.3.8.7, 1.3.8.8, 1.3.99.-, 1.3.99.13, 1.3.99.3
   H(+) + lauroyl-CoA(4-) + FAD <=> H(+) + FADH2 + trans-dodec-2-enoyl-CoA(4-)  (intracellular)
   Genes: Tb11_01_3640
   KEGG R03857

26. Decanoyl-CoA:(acceptor) 2,3-oxidoreductase (MNXR54963_i), EC 1.3.3.6, 1.3.8.7, 1.3.8.8, 1.3.99.-, 1.3.99.13, 1.3.99.3
   H(+) + FADH2 + trans-dec-2-enoyl-CoA <=> H(+) + decanoyl-CoA + FAD  (intracellular)
   Genes: Tb11_01_3640
   KEGG R04754

27. Octanoyl-CoA:oxygen 2-oxidoreductase (MNXR54962_i), EC 1.3.3.6, 1.3.8.7, 1.3.8.8, 1.3.99.-, 1.3.99.13, 1.3.99.3
   H(+) + octanoyl-CoA(4-) + FAD <=> H(+) + FADH2 + trans-oct-2-enoyl-CoA  (intracellular)
   Genes: Tb11_01_3640
   KEGG R03777

28. Hexanoyl-CoA:(acceptor) 2,3-oxidoreductase (MNXR54961_i), EC 1.3.3.6, 1.3.8.1, 1.3.8.7, 1.3.8.8, 1.3.99.-, 1.3.99.13, 1.3.99.2, 1.3.99.3
   H(+) + FADH2 + trans-hex-2-enoyl-CoA <=> H(+) + hexanoyl-CoA + FAD  (intracellular)
   Genes: Tb11_01_3640
   KEGG R04751

29. cis,cis-3,6-Dodecadienoyl-CoA delta3-cis-delta2-trans-isomerase (MNXR41664_i), EC 5.3.3.8
   trans,cis-Lauro-2,6-dienoyl-CoA <=> cis,cis-3,6-Dodecadienoyl-CoA  (intracellular)
   Genes: Tb927_4_4910
   KEGG R04756

30. Palmitoyl-CoA:oxygen 2-oxidoreductase (MNXR54966_i), EC 1.3.3.6, 1.3.8.7, 1.3.8.8, 1.3.8.9, 1.3.99.-, 1.3.99.13, 1.3.99.3
   H(+) + palmitoyl-CoA + FAD <=> H(+) + FADH2 + (E)-hexadec-2-enoyl-CoA  (intracellular)
   Genes: Tb11_01_3640
   KEGG R01279

31. Palmitate:CoA ligase (AMP-forming) (MNXR2003_i), EC 6.2.1.12, 6.2.1.3
   diphosphate(3-) + AMP + palmitoyl-CoA <=> palmitate + CoA + ATP  (intracellular)
   Genes: Tb09_160_2770 or Tb09_160_2780 or Tb09_160_2810 or Tb09_160_2840 or Tb10_70_4200 or Tb11_02_2070
   KEGG R01280

32. Palmitoyl-CoA:L-carnitine O-palmitoyltransferase (MNXR1001_i), EC 2.3.1.21
   (R)-carnitine + palmitoyl-CoA <=> CoA + (S)-palmitoylcarnitine  (intracellular)
   Genes: Tb927_7_2250 or MetaCyc_TB927_8_590_MONOMER or MetaCyc_TB927_7_2250_MONOMER or MetaCyc_TB927_3_3900_MONOMER
   KEGG R01923